# Chromatin organisation > DNA methylation > RNA-directed DNA methylation (RdDM) pathway

Organism: Phyllostachys edulis
Source: MapMan bin assignment (PLAZA 5.0)

Chromatin organisation > DNA methylation > RNA-directed DNA methylation (RdDM) pathway > methyl-DNA-binding factor (SUVH2/9) (3):
- PH02Gene43973
- PH02Gene45633
- PH02Gene48539

Chromatin organisation > DNA methylation > RNA-directed DNA methylation (RdDM) pathway > RDR2-polymerase accessory protein (CLSY1/2) (1):
PH02Gene39315

Chromatin organisation > DNA methylation > RNA-directed DNA methylation (RdDM) pathway > de novo DNA methylase (DRM) (2):
PH02Gene00965, PH02Gene22711

Chromatin organisation > DNA methylation > RNA-directed DNA methylation (RdDM) pathway > ribonuclease (RTL2) (1):
PH02Gene44622

Chromatin organisation > DNA methylation > RNA-directed DNA methylation (RdDM) pathway > siRNA-integrating factor (AGO) (4):
PH02Gene34933 PH02Gene42660 PH02Gene13178 PH02Gene12212

Chromatin organisation > DNA methylation > RNA-directed DNA methylation (RdDM) pathway > DNA methylation accessory complex (DDR) (8):
- PH02Gene42734
- PH02Gene23852
- PH02Gene17484
- PH02Gene23853
- PH02Gene23855
- PH02Gene32579
- PH02Gene40058
- PH02Gene43350

Chromatin organisation > DNA methylation > RNA-directed DNA methylation (RdDM) pathway > non-canonical RdDM pathway (7):
- PH02Gene22705
- PH02Gene36671
- PH02Gene01782
- PH02Gene00959
- PH02Gene47633
- PH02Gene21402
- PH02Gene05151

Chromatin organisation > DNA methylation > RNA-directed DNA methylation (RdDM) pathway > downstream SUVH-DNAJ methylation reader complex (6):
- PH02Gene41943
- PH02Gene04502
- PH02Gene02386
- PH02Gene41755
- PH02Gene03748
- PH02Gene05583

Chromatin organisation > DNA methylation > RNA-directed DNA methylation (RdDM) pathway > auxiliary factor (MORC) (11):
- PH02Gene17190
- PH02Gene30258
- PH02Gene17305
- PH02Gene16188
- PH02Gene03874
- PH02Gene47891
- PH02Gene42058
- PH02Gene46544
- PH02Gene37433
- PH02Gene29547
- PH02Gene28135

Chromatin organisation > DNA methylation > RNA-directed DNA methylation (RdDM) pathway > stabilization factor (SGS3) (3):
- PH02Gene30724
- PH02Gene20132
- PH02Gene20129

Chromatin organisation > DNA methylation > RNA-directed DNA methylation (RdDM) pathway > regulatory protein (IDN/IDP) (7):
- PH02Gene04073
- PH02Gene16566
- PH02Gene20232
- PH02Gene28761
- PH02Gene30094
- PH02Gene33549
- PH02Gene43795

Chromatin organisation > DNA methylation > RNA-directed DNA methylation (RdDM) pathway > RNA polymerase-V auxiliary factor (KTF1/SPT5L) (2):
- PH02Gene08458
- PH02Gene43613

Chromatin organisation > DNA methylation > RNA-directed DNA methylation (RdDM) pathway > RNA polymerase-IV/V auxiliary factor (RDM4) (2):
- PH02Gene17511
- PH02Gene38262

Chromatin organisation > DNA methylation > RNA-directed DNA methylation (RdDM) pathway > RNA polymerase-IV-positioning factor (SHH) (5):
PH02Gene44652 PH02Gene29669 PH02Gene29671 PH02Gene47908 PH02Gene39629

Chromatin organisation > DNA methylation > RNA-directed DNA methylation (RdDM) pathway > endoribonuclease (DCL3) (2):
PH02Gene11612, PH02Gene13588

Chromatin organisation > DNA methylation > RNA-directed DNA methylation (RdDM) pathway > ssRNA polymerase (RDR2) (1):
PH02Gene16358

Identifier: 12.5.1
Parent bin: Chromatin organisation > DNA methylation
Child terms with annotated genes: Chromatin organisation > DNA methylation > RNA-directed DNA methylation (RdDM) pathway > methyl-DNA-binding factor (SUVH2/9) (3); Chromatin organisation > DNA methylation > RNA-directed DNA methylation (RdDM) pathway > RDR2-polymerase accessory protein (CLSY1/2) (1); Chromatin organisation > DNA methylation > RNA-directed DNA methylation (RdDM) pathway > de novo DNA methylase (DRM) (2); Chromatin organisation > DNA methylation > RNA-directed DNA methylation (RdDM) pathway > ribonuclease (RTL2) (1); Chromatin organisation > DNA methylation > RNA-directed DNA methylation (RdDM) pathway > siRNA-integrating factor (AGO) (4); Chromatin organisation > DNA methylation > RNA-directed DNA methylation (RdDM) pathway > DNA methylation accessory complex (DDR) (8); Chromatin organisation > DNA methylation > RNA-directed DNA methylation (RdDM) pathway > non-canonical RdDM pathway (7); Chromatin organisation > DNA methylation > RNA-directed DNA methylation (RdDM) pathway > downstream SUVH-DNAJ methylation reader complex (6); Chromatin organisation > DNA methylation > RNA-directed DNA methylation (RdDM) pathway > auxiliary factor (MORC) (11); Chromatin organisation > DNA methylation > RNA-directed DNA methylation (RdDM) pathway > stabilization factor (SGS3) (3); Chromatin organisation > DNA methylation > RNA-directed DNA methylation (RdDM) pathway > regulatory protein (IDN/IDP) (7); Chromatin organisation > DNA methylation > RNA-directed DNA methylation (RdDM) pathway > RNA polymerase-V auxiliary factor (KTF1/SPT5L) (2); Chromatin organisation > DNA methylation > RNA-directed DNA methylation (RdDM) pathway > RNA polymerase-IV/V auxiliary factor (RDM4) (2); Chromatin organisation > DNA methylation > RNA-directed DNA methylation (RdDM) pathway > RNA polymerase-IV-positioning factor (SHH) (5); Chromatin organisation > DNA methylation > RNA-directed DNA methylation (RdDM) pathway > endoribonuclease (DCL3) (2); Chromatin organisation > DNA methylation > RNA-directed DNA methylation (RdDM) pathway > ssRNA polymerase (RDR2) (1)
